Pathway: Exopolysaccharide biosynthesis - Citrobacter sedlakii
KEGG pathway csed00543
Organism: Citrobacter sedlakii (Prokaryotes > Bacteria > Enterobacteria > Citrobacter)
The steps and any description are KEGG's general ones. This genome's genes are matched to them by orthology.
Class: Metabolism > Glycan biosynthesis and metabolism

Extracellular polysaccharides or exopolysaccharides (EPS) are diverse macromolecules synthesized by microorganisms and secreted into the surrounding environment. Major parts of biofilms for bacterial communities are formed by exopolysaccharides, such as colonic acid, alginate, Psl polysaccharide, poly-N-acetyl-glucosamine and vibrio polysaccharide. Other examples of EPSs include amylovoran and stewartan in plant-pathogenic bacteria, as well as industrially used xanthan.

Genes:
* cysE (JY391_00670): serine O-acetyltransferase [K00640; EC 2.3.1.30]
* wecA (JY391_22130): UDP-N-acetylglucosamine--undecaprenyl-phosphate N-acetylglucosaminephosphotransferase [K02851; EC 2.7.8.33, 2.7.8.35]
* rffM (JY391_22075): lipopolysaccharide N-acetylmannosaminouronosyltransferase [K02852; EC 2.4.1.180]
* wcaI (JY391_08505): putative colanic acid biosynthesis glycosyltransferase WcaI [K03208]
* wcaJ (JY391_08520): undecaprenyl-phosphate glucose phosphotransferase [K03606; EC 2.7.8.31]
* wcaF (JY391_08485): putative colanic acid biosynthesis acetyltransferase WcaF [K03818; EC 2.3.1.-]
* wcaB (JY391_08465): putative colanic acid biosynthesis acetyltransferase WcaB [K03819; EC 2.3.1.-]
* JY391_22085: TDP-N-acetylfucosamine:lipid II N-acetylfucosaminyltransferase [K12582; EC 2.4.1.325]
* wcaE (JY391_08480): putative colanic acid biosynthesis glycosyltransferase WcaE [K13683; EC 2.4.-.-]
* wcaC (JY391_08470): putative colanic acid biosynthesis glycosyltransferase WcaC [K13684; EC 2.4.-.-]
* wcaL (JY391_08535): colanic acid/amylovoran/stewartan biosynthesis glycosyltransferase WcaL/AmsK/CpsK [K16703; EC 2.4.-.-]
* wcaK (JY391_08530): colanic acid/amylovoran biosynthesis protein WcaK/AmsJ [K16710]
* wcaA (JY391_08460): putative colanic acid biosynthesis glycosyltransferase WcaA [K25875]
